Organism: Daucus carota
Source: PlantRegMap
Method: promoter scan with the factor's binding motif, no further support

Genes with the motif in their promoter (524):
DCAR_000116, DCAR_000126, DCAR_000310, DCAR_000518, DCAR_000608, DCAR_000626, DCAR_000631, DCAR_000763, DCAR_000940, DCAR_001048, DCAR_001098, DCAR_001123, DCAR_001253, DCAR_001390, DCAR_001418, DCAR_001419, DCAR_001473, DCAR_001484, DCAR_001495, DCAR_001602, DCAR_001670, DCAR_001680, DCAR_001704, DCAR_001810, DCAR_001882,
DCAR_001929, DCAR_001942, DCAR_002059, DCAR_002079, DCAR_002131, DCAR_002132, DCAR_002149, DCAR_002278, DCAR_002345, DCAR_002366, DCAR_002379, DCAR_002380, DCAR_002421, DCAR_002525, DCAR_002529, DCAR_002625, DCAR_002647, DCAR_002684, DCAR_002701, DCAR_002707, DCAR_002867, DCAR_002925, DCAR_003035, DCAR_003076, DCAR_003114,
DCAR_003175, DCAR_003240, DCAR_003316, DCAR_003317, DCAR_003343, DCAR_003350, DCAR_003355, DCAR_003411, DCAR_003532, DCAR_003623, DCAR_003667, DCAR_003774, DCAR_003796, DCAR_003980, DCAR_003981, DCAR_003983, DCAR_004382, DCAR_004396, DCAR_004463, DCAR_004467, DCAR_004505, DCAR_004601, DCAR_004637, DCAR_004749, DCAR_004818,
DCAR_004838, DCAR_004844, DCAR_004999, DCAR_005006, DCAR_005090, DCAR_005192, DCAR_005318, DCAR_005336, DCAR_005356, DCAR_005509, DCAR_005554, DCAR_005610, DCAR_005630, DCAR_005641, DCAR_005736, DCAR_005785, DCAR_005850, DCAR_005980, DCAR_005986, DCAR_005993, DCAR_005994, DCAR_006130, DCAR_006237, DCAR_006253, DCAR_006269,
DCAR_006285, DCAR_006330, DCAR_006357, DCAR_006477, DCAR_006496, DCAR_006550, DCAR_006811, DCAR_006823, DCAR_006918, DCAR_006921, DCAR_007084, DCAR_007158, DCAR_007225, DCAR_007304, DCAR_007367, DCAR_007399, DCAR_007418, DCAR_007532, DCAR_007536, DCAR_007538, DCAR_007561, DCAR_007587, DCAR_007825, DCAR_007990, DCAR_007991,
DCAR_007992, DCAR_007993, DCAR_008045, DCAR_008181, DCAR_008272, DCAR_008288, DCAR_008292, DCAR_008347, DCAR_008364, DCAR_008462, DCAR_008463, DCAR_008522, DCAR_008536, DCAR_008598, DCAR_008600, DCAR_008625, DCAR_008753, DCAR_008781, DCAR_008792, DCAR_008857, DCAR_008896, DCAR_008980, DCAR_009058, DCAR_009167, DCAR_009243,
DCAR_009274, DCAR_009275, DCAR_009330, DCAR_009533, DCAR_009634, DCAR_009659, DCAR_009670, DCAR_009689, DCAR_009799, DCAR_009825, DCAR_009880, DCAR_009906, DCAR_010045, DCAR_010066, DCAR_010151, DCAR_010228, DCAR_010300, DCAR_010307, DCAR_010432, DCAR_010435, DCAR_010438, DCAR_010518, DCAR_010521, DCAR_010522, DCAR_010546,
DCAR_010549, DCAR_010720, DCAR_010777, DCAR_010802, DCAR_010892, DCAR_011021, DCAR_011063, DCAR_011211, DCAR_011248, DCAR_011289, DCAR_011336, DCAR_011408, DCAR_011536, DCAR_011682, DCAR_011738, DCAR_011759, DCAR_011765, DCAR_011766, DCAR_011768, DCAR_011811, DCAR_012005, DCAR_012028, DCAR_012159, DCAR_012176, DCAR_012248,
DCAR_012322, DCAR_012388, DCAR_012532, DCAR_012596, DCAR_012605, DCAR_012623, DCAR_012625, DCAR_012817, DCAR_012818, DCAR_012831, DCAR_012871, DCAR_012903, DCAR_012967, DCAR_012985, DCAR_013073, DCAR_013128, DCAR_013186, DCAR_013196, DCAR_013256, DCAR_013257, DCAR_013271, DCAR_013288, DCAR_013298, DCAR_013309, DCAR_013322,
DCAR_013327, DCAR_013363, DCAR_013515, DCAR_013557, DCAR_013620, DCAR_013632, DCAR_013660, DCAR_013683, DCAR_013748, DCAR_013771, DCAR_013780, DCAR_013941, DCAR_014043, DCAR_014045, DCAR_014078, DCAR_014117, DCAR_014168, DCAR_014250, DCAR_014275, DCAR_014333, DCAR_014339, DCAR_014361, DCAR_014396, DCAR_014480, DCAR_014493,
DCAR_014696, DCAR_014825, DCAR_014843, DCAR_014916, DCAR_014918, DCAR_014919, DCAR_014950, DCAR_015025, DCAR_015073, DCAR_015160, DCAR_015193, DCAR_015194, DCAR_015213, DCAR_015249, DCAR_015256, DCAR_015367, DCAR_015401, DCAR_015481, DCAR_015541, DCAR_015615, DCAR_015922, DCAR_016021, DCAR_016027, DCAR_016098, DCAR_016152,
DCAR_016188, DCAR_016382, DCAR_016414, DCAR_016472, DCAR_016476, DCAR_016508, DCAR_016514, DCAR_016517, DCAR_016519, DCAR_016520, DCAR_016607, DCAR_016651, DCAR_016749, DCAR_016808, DCAR_016906, DCAR_016930, DCAR_017065, DCAR_017066, DCAR_017215, DCAR_017490, DCAR_017499, DCAR_017536, DCAR_017548, DCAR_017744, DCAR_017758,
DCAR_017782, DCAR_017902, DCAR_017907, DCAR_017911, DCAR_018052, DCAR_018186, DCAR_018212, DCAR_018321, DCAR_018492, DCAR_018497, DCAR_018539, DCAR_018540, DCAR_018662, DCAR_018663, DCAR_018676, DCAR_018690, DCAR_018790, DCAR_018947, DCAR_019055, DCAR_019359, DCAR_019372, DCAR_019457, DCAR_019541, DCAR_019584, DCAR_019661,
DCAR_019753, DCAR_019755, DCAR_019778, DCAR_019781, DCAR_019975, DCAR_019981, DCAR_020019, DCAR_020061, DCAR_020089, DCAR_020132, DCAR_020133, DCAR_020210, DCAR_020245, DCAR_020271, DCAR_020288, DCAR_020359, DCAR_020396, DCAR_020511, DCAR_020701, DCAR_020743, DCAR_020748, DCAR_020774, DCAR_020788, DCAR_020852, DCAR_020889,
DCAR_021065, DCAR_021081, DCAR_021102, DCAR_021152, DCAR_021217, DCAR_021264, DCAR_021282, DCAR_021495, DCAR_021521, DCAR_021675, DCAR_021687, DCAR_021716, DCAR_021725, DCAR_021750, DCAR_021814, DCAR_021858, DCAR_021923, DCAR_022020, DCAR_022059, DCAR_022133, DCAR_022166, DCAR_022194, DCAR_022261, DCAR_022276, DCAR_022379,
DCAR_022402, DCAR_022414, DCAR_022456, DCAR_022459, DCAR_022498, DCAR_022616, DCAR_022624, DCAR_022700, DCAR_022733, DCAR_022753, DCAR_022839, DCAR_022851, DCAR_022861, DCAR_022952, DCAR_023261, DCAR_023359, DCAR_023363, DCAR_023559, DCAR_023606, DCAR_023989, DCAR_024063, DCAR_024151, DCAR_024339, DCAR_024431, DCAR_024557,
DCAR_024561, DCAR_024646, DCAR_024675, DCAR_024677, DCAR_024712, DCAR_024718, DCAR_024894, DCAR_024998, DCAR_025048, DCAR_025050, DCAR_025052, DCAR_025154, DCAR_025158, DCAR_025161, DCAR_025167, DCAR_025176, DCAR_025327, DCAR_025386, DCAR_025427, DCAR_025493, DCAR_025505, DCAR_025519, DCAR_025575, DCAR_025589, DCAR_025722,
DCAR_025737, DCAR_025878, DCAR_025884, DCAR_025915, DCAR_026064, DCAR_026103, DCAR_026268, DCAR_026312, DCAR_026412, DCAR_026422, DCAR_026439, DCAR_026455, DCAR_026533, DCAR_026610, DCAR_026646, DCAR_026723, DCAR_026780, DCAR_026808, DCAR_026861, DCAR_027102, DCAR_027138, DCAR_027170, DCAR_027289, DCAR_027543, DCAR_027544,
DCAR_027545, DCAR_027575, DCAR_027600, DCAR_027697, DCAR_027775, DCAR_027781, DCAR_027859, DCAR_027943, DCAR_027958, DCAR_028129, DCAR_028214, DCAR_028308, DCAR_028330, DCAR_028336, DCAR_028395, DCAR_028437, DCAR_028640, DCAR_028774, DCAR_028899, DCAR_028903, DCAR_028917, DCAR_028972, DCAR_029047, DCAR_029071, DCAR_029091,
DCAR_029177, DCAR_029197, DCAR_029199, DCAR_029279, DCAR_029280, DCAR_029366, DCAR_029403, DCAR_029566, DCAR_029587, DCAR_029683, DCAR_029701, DCAR_029841, DCAR_029848, DCAR_029862, DCAR_029897, DCAR_029989, DCAR_030035, DCAR_030228, DCAR_030230, DCAR_030331, DCAR_030362, DCAR_030430, DCAR_030626, DCAR_030672, DCAR_030678,
DCAR_030690, DCAR_030697, DCAR_030703, DCAR_030829, DCAR_031017, DCAR_031053, DCAR_031104, DCAR_031110, DCAR_031175, DCAR_031180, DCAR_031316, DCAR_031459, DCAR_031510, DCAR_031529, DCAR_031654, DCAR_031695, DCAR_031740, DCAR_031810, DCAR_031818, DCAR_031828, DCAR_031971, DCAR_031974, DCAR_032004, DCAR_032294

Regulon: DCAR_014591 targets
